Organism: Sus scrofa

Inferred computationally, by protein orthology, from the curated human pathway; names of forms and residue numbers follow that pathway's proteins.

Steps in order:

1. UBF-1 Binds rDNA Promoter
Equation: rDNA Promoter + UBTF => UBF-1:rDNA Promoter
Takes place in: nucleoplasm
Negative regulators: Chromatin (H3K9me2, 5mC):MBD2 | Nucleosome
Where:
  UBF-1:rDNA Promoter = complex of rDNA Promoter, UBTF
  Chromatin (H3K9me2, 5mC):MBD2 = complex of Chromatin with H3K9me2, 5mC, Ghost homologue of MBD2
  Chromatin with H3K9me2, 5mC = complex of methylated DNA, Nucleosome with H3K9me2
  Nucleosome with H3K9me2 = complex of 2 HIST1H4 (H4C11), 2 Histone H2A, 2 Histone H2B, 2 Histone H3 dimethylated at lysine-9
  Histone H2A = any of H2AB3 (H2AB2), H2AC4 (H2AC8), HIST1H2AJ homologue H2AC14, H2AC6, HIST2H2AA3 homologue H2AC18, HIST2H2AC homologue H2AC20, H2AJ, H2AZ2, H2AX
  Histone H2B = any of Homologues of HIST3H2BB, A0A8W4FCQ5, H2BC5, H2BC9 (H2BC8), LOC100155267, HIST1H2BH homologue H2BC12, HIST1H2BJ homologue H2BC21
  Homologues of HIST3H2BB = any of HIST3H2BB homologue H2BC26, HIST3H2BB homologue H2BC11
  Histone H3 dimethylated at lysine-9 = any of HIST1H3E (H3C4) {N6,N6-dimethyl-L-lysine at 10}, H3C15 (H3C14)(2-136) {N6,N6-dimethyl-L-lysine at 10}, Me2K-10-H3F3A (H3-3A)
  Me2K-10-H3F3A (H3-3A): with N6,N6-dimethyl-L-lysine at 10
  Nucleosome = complex of 2 HIST1H4 (H4C11), 2 Histone H3, 2 Histone H2A, 2 Histone H2B
  Histone H3 = any of HIST1H3E (H3C4), H3C15 (H3C14)(1-136), H3-3A
References, PMID: 2330041
Leads to: step 2

2. Phosphorylation of UBF-1:rDNA Promoter
Equation: ATP + UBF-1:rDNA Promoter => ADP + Phosphorylated UBF-1:rDNA promoter
Takes place in: nucleoplasm
Catalyst: p-T202, Y204 MAPK3 dimer, MAP kinase activity (EC 2.7.11.24)
Where:
  Phosphorylated UBF-1:rDNA promoter = complex of p-UBTF, rDNA Promoter
  p-UBTF: with phosphorylated residue
  p-T202, Y204 MAPK3 dimer = complex of 2 p-T202,Y204-MAPK3
  p-T202,Y204-MAPK3: with O-phospho-L-threonine at 202, O4'-phospho-L-tyrosine at 204
References, PMID: 11741541
Leads on, in another pathway, to: Recruitment of Acetylated SL1 to phosUBF-1:rDNA Promoter

Members (23): A0A8W4FCQ5, H2AB2, H2AC14, H2AC18, H2AC20, H2AC6, H2AC8, H2AJ, H2AX, H2AZ2, H2BC11, H2BC12, H2BC21, H2BC26, H2BC5, H2BC8, H3-3A, H3C14, H3C4, H4C11, LOC100155267, MAPK3, UBTF

These steps make up the pathway: RNA Polymerase I Promoter Opening
Reactome R-SSC-73728; GO: transcription initiation at RNA polymerase I promoter (GO:0006361)

Part of: RNA Polymerase I Promoter Clearance